Pathway: Inositol phosphate metabolism - Microbacterium sufflavum
KEGG pathway msuf00562
Organism: Microbacterium sufflavum (Prokaryotes > Bacteria > Actinomycetota > Microbacterium)
Projected from a reference pathway through KEGG orthologs, so not all of it need apply to this organism.
Only part of this genome's gene assignments is listed here.
Class: Metabolism > Carbohydrate metabolism

[Reactions]
- 3D-3,5/4-Trihydroxycyclohexane-1,2-dione => 5-Deoxy-D-glucuronate. 3D-3,5/4-Trihydroxycyclohexane-1,2-dione + H2O <=> 5-Deoxy-D-glucuronate (R08603, EC 3.7.1.22). Catalysed by 3D-(3,5/4)-trihydroxycyclohexane-1,2-dione acylhydrolase (decyclizing): iolD (KV394_03265).
- 2-Deoxy-5-keto-D-gluconic acid => 2-Deoxy-5-keto-D-gluconic acid 6-phosphate. 2-Deoxy-5-keto-D-gluconic acid + ATP <=> 2-Deoxy-5-keto-D-gluconic acid 6-phosphate + ADP (R05661, EC 2.7.1.92). Catalysed by 5-dehydro-2-deoxygluconokinase: iolC (KV394_03285).
- Glycerone phosphate => D-Glyceraldehyde 3-phosphate. D-Glyceraldehyde 3-phosphate <=> Glycerone phosphate (R01015, EC 5.3.1.1). Catalysed by triosephosphate isomerase (TIM): tpiA (KV394_15440).
